L-serine biosynthesis in Adhaeribacter rhizoryzae

Class: Amino-acid biosynthesis. Proteins placed by automatic annotation (unreviewed entries).

Sub-pathway: L-serine from 3-phospho-D-glycerate
Step 1 of 3: phosphoglycerate dehydrogenase (EC 1.1.1.95); 2-oxoglutarate reductase (EC 1.1.1.399). Genes: serA (F0145_06100, A0A5M6DPB9)
  (2R)-3-phosphoglycerate + NAD(+) = 3-phosphooxypyruvate + NADH + H(+) [RHEA:12641]
  (R)-2-hydroxyglutarate + NAD(+) = 2-oxoglutarate + NADH + H(+) [RHEA:49612]
Step 2 of 3: phosphoserine transaminase (EC 2.6.1.52). Genes: F0145_02855 (A0A5M6DTS3)
  O-phospho-L-serine + 2-oxoglutarate = 3-phosphooxypyruvate + L-glutamate [RHEA:14329]
  4-(phosphooxy)-L-threonine + 2-oxoglutarate = (R)-3-hydroxy-2-oxo-4-phosphooxybutanoate + L-glutamate [RHEA:16573]
